Pathway: Fatty acid biosynthesis - Halobacillus salinarum
KEGG pathway hsan00061
Organism: Halobacillus salinarum (Prokaryotes > Bacteria > Bacilli > Halobacillus)
Derived from the reference map by orthology, which does not show that the pathway is active here.
Only part of this genome's gene assignments is listed here.
Class: Metabolism > Lipid metabolism

Fatty acid biosynthesis, elongation (module M00083, complete in this genome)
Step 1: Acetyl-[acyl-carrier protein] + Malonyl-[acyl-carrier protein] => Acetoacetyl-[acp]. Acetyl-[acyl-carrier protein] + Malonyl-[acyl-carrier protein] <=> Acetoacetyl-[acp] + CO2 + Acyl-carrier protein (R04355, EC 2.3.1.179). Catalysed by 3-oxoacyl-[acyl-carrier-protein] synthase II: fabF (MUN89_16170).
Step 2: Acetoacetyl-[acp] <=> (3R)-3-Hydroxybutanoyl-[acyl-carrier protein]. (3R)-3-Hydroxybutanoyl-[acyl-carrier protein] + NADP+ <=> Acetoacetyl-[acp] + NADPH + H+ (R04533, EC 1.1.1.100). Catalysed by 3-oxoacyl-[acyl-carrier protein] reductase: MUN89_09665, MUN89_13660, fabG (MUN89_14155), MUN89_15530, MUN89_18090, MUN89_19600.
Step 3: (3R)-3-Hydroxybutanoyl-[acyl-carrier protein] <=> But-2-enoyl-[acyl-carrier protein]. (3R)-3-Hydroxybutanoyl-[acyl-carrier protein] <=> But-2-enoyl-[acyl-carrier protein] + H2O (R04428, EC 4.2.1.59). Catalysed by 3-hydroxyacyl-[acyl-carrier-protein] dehydratase: fabZ (MUN89_05340).
Step 4: But-2-enoyl-[acyl-carrier protein] <=> Butyryl-[acp]. Butyryl-[acp] + NAD+ <=> But-2-enoyl-[acyl-carrier protein] + NADH + H+ (R04429, EC 1.3.1.9). Catalysed by enoyl-[acyl-carrier protein] reductase I: fabI (MUN89_16025), fabI (MUN89_18725). Alternatively: Butyryl-[acp] + NADP+ <=> But-2-enoyl-[acyl-carrier protein] + NADPH + H+ (R04430, EC 1.3.1.10). Catalysed by enoyl-[acyl-carrier protein] reductase I: fabI.
Step 5: Butyryl-[acp] + Malonyl-[acyl-carrier protein] => 3-Oxohexanoyl-[acp]. Butyryl-[acp] + Malonyl-[acyl-carrier protein] <=> 3-Oxohexanoyl-[acp] + CO2 + Acyl-carrier protein (R04952, EC 2.3.1.179). Catalysed by 3-oxoacyl-[acyl-carrier-protein] synthase II: fabF.
Step 6: 3-Oxohexanoyl-[acp] <=> (3R)-3-Hydroxyhexanoyl-[acyl-carrier protein]. (3R)-3-Hydroxyhexanoyl-[acyl-carrier protein] + NADP+ <=> 3-Oxohexanoyl-[acp] + NADPH + H+ (R04953, EC 1.1.1.100). Catalysed by 3-oxoacyl-[acyl-carrier protein] reductase: MUN89_09665, MUN89_13660, fabG, MUN89_15530, MUN89_18090, MUN89_19600.
Step 7: (3R)-3-Hydroxyhexanoyl-[acyl-carrier protein] <=> trans-Hex-2-enoyl-[acp]. (3R)-3-Hydroxyhexanoyl-[acyl-carrier protein] <=> trans-Hex-2-enoyl-[acp] + H2O (R04954, EC 4.2.1.59). Catalysed by 3-hydroxyacyl-[acyl-carrier-protein] dehydratase: fabZ.
Step 8: trans-Hex-2-enoyl-[acp] <=> Hexanoyl-[acp]. Hexanoyl-[acp] + NAD+ <=> trans-Hex-2-enoyl-[acp] + NADH + H+ (R04955, EC 1.3.1.9). Catalysed by enoyl-[acyl-carrier protein] reductase I: fabI. Alternatively: Hexanoyl-[acp] + NADP+ <=> trans-Hex-2-enoyl-[acp] + NADPH + H+ (R04956, EC 1.3.1.10). Catalysed by enoyl-[acyl-carrier protein] reductase I: fabI.
Step 9: Hexanoyl-[acp] + Malonyl-[acyl-carrier protein] => 3-Oxooctanoyl-[acp]. Hexanoyl-[acp] + Malonyl-[acyl-carrier protein] <=> 3-Oxooctanoyl-[acp] + CO2 + Acyl-carrier protein (R04957, EC 2.3.1.179). Catalysed by 3-oxoacyl-[acyl-carrier-protein] synthase II: fabF.
Step 10: 3-Oxooctanoyl-[acp] <=> (3R)-3-Hydroxyoctanoyl-[acyl-carrier protein]. (3R)-3-Hydroxyoctanoyl-[acyl-carrier protein] + NADP+ <=> 3-Oxooctanoyl-[acp] + NADPH + H+ (R04536, EC 1.1.1.100). Catalysed by 3-oxoacyl-[acyl-carrier protein] reductase: MUN89_09665, MUN89_13660, fabG, MUN89_15530, MUN89_18090, MUN89_19600.
Step 11: (3R)-3-Hydroxyoctanoyl-[acyl-carrier protein] <=> trans-Oct-2-enoyl-[acp]. (3R)-3-Hydroxyoctanoyl-[acyl-carrier protein] <=> trans-Oct-2-enoyl-[acp] + H2O (R04537, EC 4.2.1.59). Catalysed by 3-hydroxyacyl-[acyl-carrier-protein] dehydratase: fabZ.
Step 12: trans-Oct-2-enoyl-[acp] <=> Octanoyl-[acp]. Octanoyl-[acp] + NAD+ <=> trans-Oct-2-enoyl-[acp] + NADH + H+ (R04958, EC 1.3.1.9). Catalysed by enoyl-[acyl-carrier protein] reductase I: fabI. Alternatively: Octanoyl-[acp] + NADP+ <=> trans-Oct-2-enoyl-[acp] + NADPH + H+ (R04959, EC 1.3.1.10). Catalysed by enoyl-[acyl-carrier protein] reductase I: fabI.
Step 13: Octanoyl-[acp] + Malonyl-[acyl-carrier protein] => 3-Oxodecanoyl-[acp]. Octanoyl-[acp] + Malonyl-[acyl-carrier protein] <=> 3-Oxodecanoyl-[acp] + CO2 + Acyl-carrier protein (R04960, EC 2.3.1.179). Catalysed by 3-oxoacyl-[acyl-carrier-protein] synthase II: fabF.
Step 14: 3-Oxodecanoyl-[acp] <=> (3R)-3-Hydroxydecanoyl-[acyl-carrier protein]. (3R)-3-Hydroxydecanoyl-[acyl-carrier protein] + NADP+ <=> 3-Oxodecanoyl-[acp] + NADPH (R04534, EC 1.1.1.100). Catalysed by 3-oxoacyl-[acyl-carrier protein] reductase: MUN89_09665, MUN89_13660, fabG, MUN89_15530, MUN89_18090, MUN89_19600.
Step 15: (3R)-3-Hydroxydecanoyl-[acyl-carrier protein] <=> trans-Dec-2-enoyl-[acp]. (3R)-3-Hydroxydecanoyl-[acyl-carrier protein] <=> trans-Dec-2-enoyl-[acp] + H2O (R04535, EC 4.2.1.59). Catalysed by 3-hydroxyacyl-[acyl-carrier-protein] dehydratase: fabZ.
Step 16: trans-Dec-2-enoyl-[acp] <=> Decanoyl-[acp]. Decanoyl-[acp] + NAD+ <=> trans-Dec-2-enoyl-[acp] + NADH + H+ (R04961, EC 1.3.1.9). Catalysed by enoyl-[acyl-carrier protein] reductase I: fabI. Alternatively: Decanoyl-[acp] + NADP+ <=> trans-Dec-2-enoyl-[acp] + NADPH + H+ (R04962, EC 1.3.1.10). Catalysed by enoyl-[acyl-carrier protein] reductase I: fabI.
Step 17: Decanoyl-[acp] + Malonyl-[acyl-carrier protein] => 3-Oxododecanoyl-[acp]. Decanoyl-[acp] + Malonyl-[acyl-carrier protein] <=> 3-Oxododecanoyl-[acp] + CO2 + Acyl-carrier protein (R04963, EC 2.3.1.179). Catalysed by 3-oxoacyl-[acyl-carrier-protein] synthase II: fabF.
Step 18: 3-Oxododecanoyl-[acp] <=> (3R)-3-Hydroxydodecanoyl-[acyl-carrier protein]. (3R)-3-Hydroxydodecanoyl-[acyl-carrier protein] + NADP+ <=> 3-Oxododecanoyl-[acp] + NADPH + H+ (R04964, EC 1.1.1.100). Catalysed by 3-oxoacyl-[acyl-carrier protein] reductase: MUN89_09665, MUN89_13660, fabG, MUN89_15530, MUN89_18090, MUN89_19600.
Step 19: (3R)-3-Hydroxydodecanoyl-[acyl-carrier protein] <=> trans-Dodec-2-enoyl-[acp]. (3R)-3-Hydroxydodecanoyl-[acyl-carrier protein] <=> trans-Dodec-2-enoyl-[acp] + H2O (R04965, EC 4.2.1.59). Catalysed by 3-hydroxyacyl-[acyl-carrier-protein] dehydratase: fabZ.
Step 20: trans-Dodec-2-enoyl-[acp] <=> Dodecanoyl-[acyl-carrier protein]. Dodecanoyl-[acyl-carrier protein] + NAD+ <=> trans-Dodec-2-enoyl-[acp] + NADH + H+ (R04724, EC 1.3.1.9). Catalysed by enoyl-[acyl-carrier protein] reductase I: fabI. Alternatively: Dodecanoyl-[acyl-carrier protein] + NADP+ <=> trans-Dodec-2-enoyl-[acp] + NADPH + H+ (R04725, EC 1.3.1.10). Catalysed by enoyl-[acyl-carrier protein] reductase I: fabI.
Step 21: Dodecanoyl-[acyl-carrier protein] + Malonyl-[acyl-carrier protein] => 3-Oxotetradecanoyl-[acp]. Dodecanoyl-[acyl-carrier protein] + Malonyl-[acyl-carrier protein] <=> 3-Oxotetradecanoyl-[acp] + CO2 + Acyl-carrier protein (R04726, EC 2.3.1.179). Catalysed by 3-oxoacyl-[acyl-carrier-protein] synthase II: fabF.
Step 22: 3-Oxotetradecanoyl-[acp] <=> (3R)-3-Hydroxytetradecanoyl-[acyl-carrier protein]. (3R)-3-Hydroxytetradecanoyl-[acyl-carrier protein] + NADP+ <=> 3-Oxotetradecanoyl-[acp] + NADPH + H+ (R04566, EC 1.1.1.100). Catalysed by 3-oxoacyl-[acyl-carrier protein] reductase: MUN89_09665, MUN89_13660, fabG, MUN89_15530, MUN89_18090, MUN89_19600.
Step 23: (3R)-3-Hydroxytetradecanoyl-[acyl-carrier protein] <=> trans-Tetradec-2-enoyl-[acp]. (3R)-3-Hydroxytetradecanoyl-[acyl-carrier protein] <=> trans-Tetradec-2-enoyl-[acp] + H2O (R04568, EC 4.2.1.59). Catalysed by 3-hydroxyacyl-[acyl-carrier-protein] dehydratase: fabZ.
Step 24: trans-Tetradec-2-enoyl-[acp] <=> Tetradecanoyl-[acp]. Tetradecanoyl-[acp] + NAD+ <=> trans-Tetradec-2-enoyl-[acp] + NADH + H+ (R04966, EC 1.3.1.9). Catalysed by enoyl-[acyl-carrier protein] reductase I: fabI. Alternatively: Tetradecanoyl-[acp] + NADP+ <=> trans-Tetradec-2-enoyl-[acp] + NADPH + H+ (R04967, EC 1.3.1.10). Catalysed by enoyl-[acyl-carrier protein] reductase I: fabI.
Step 25: Tetradecanoyl-[acp] + Malonyl-[acyl-carrier protein] => 3-Oxohexadecanoyl-[acp]. Tetradecanoyl-[acp] + Malonyl-[acyl-carrier protein] <=> 3-Oxohexadecanoyl-[acp] + CO2 + Acyl-carrier protein (R04968, EC 2.3.1.179). Catalysed by 3-oxoacyl-[acyl-carrier-protein] synthase II: fabF.
Step 26: 3-Oxohexadecanoyl-[acp] <=> (3R)-3-Hydroxypalmitoyl-[acyl-carrier protein]. (3R)-3-Hydroxypalmitoyl-[acyl-carrier protein] + NADP+ <=> 3-Oxohexadecanoyl-[acp] + NADPH + H+ (R04543, EC 1.1.1.100). Catalysed by 3-oxoacyl-[acyl-carrier protein] reductase: MUN89_09665, MUN89_13660, fabG, MUN89_15530, MUN89_18090, MUN89_19600.
Step 27: (3R)-3-Hydroxypalmitoyl-[acyl-carrier protein] <=> trans-Hexadec-2-enoyl-[acp]. (3R)-3-Hydroxypalmitoyl-[acyl-carrier protein] <=> trans-Hexadec-2-enoyl-[acp] + H2O (R04544, EC 4.2.1.59). Catalysed by 3-hydroxyacyl-[acyl-carrier-protein] dehydratase: fabZ.
Step 28: trans-Hexadec-2-enoyl-[acp] <=> Hexadecanoyl-[acp]. Hexadecanoyl-[acp] + NAD+ <=> trans-Hexadec-2-enoyl-[acp] + NADH + H+ (R04969, EC 1.3.1.9). Catalysed by enoyl-[acyl-carrier protein] reductase I: fabI. Alternatively: Hexadecanoyl-[acp] + NADP+ <=> trans-Hexadec-2-enoyl-[acp] + NADPH + H+ (R04970, EC 1.3.1.10). Catalysed by enoyl-[acyl-carrier protein] reductase I: fabI.

Fatty acid biosynthesis, initiation (module M00082, complete in this genome)
Step 1: Acetyl-CoA <=> Malonyl-CoA. ATP + Acetyl-CoA + HCO3- <=> ADP + Orthophosphate + Malonyl-CoA (R00742, EC 6.4.1.2). Catalysed by acetyl-CoA carboxylase, biotin carboxylase subunit: accC (MUN89_11255), MUN89_13345; acetyl-CoA carboxylase carboxyl transferase subunit alpha: accA (MUN89_09750); acetyl-CoA carboxylase carboxyl transferase subunit beta: accD (MUN89_09745); acetyl-CoA carboxylase biotin carboxyl carrier protein: MUN89_13340.
Step 2: Malonyl-CoA => Malonyl-[acyl-carrier protein]. Malonyl-CoA + Acyl-carrier protein <=> CoA + Malonyl-[acyl-carrier protein] (R01626, EC 2.3.1.39). Catalysed by [acyl-carrier-protein] S-malonyltransferase: fabD (MUN89_14160).
Step 3: From the substrate of step 1: Acetyl-CoA => Acetyl-[acyl-carrier protein]. Reaction R01624.
Step 4: Acetyl-[acyl-carrier protein] + Malonyl-[acyl-carrier protein] => Acetoacetyl-[acp]. Reaction R04355 (fabF), as in step 1 of module M00083.
* Alternative to steps 3-4: Acetyl-CoA + Malonyl-[acyl-carrier protein] => Acetoacetyl-[acp]. Acetyl-CoA + Malonyl-[acyl-carrier protein] <=> Acetoacetyl-[acp] + CoA + CO2 (R10707, EC 2.3.1.180). Catalysed by 3-oxoacyl-[acyl-carrier-protein] synthase III: MUN89_16175.

Further reactions
* Hexadecanoic acid => Palmitoyl-CoA. ATP + Hexadecanoic acid + CoA <=> AMP + Palmitoyl-CoA + Diphosphate (R01280, EC 6.2.1.3). Catalysed by long-chain-fatty-acid---CoA ligase: MUN89_09960, MUN89_16430.
* Acyl-[acyl-carrier protein] + Malonyl-[acyl-carrier protein] => 3-Oxoacyl-[acyl-carrier protein]. Acyl-[acyl-carrier protein] + Malonyl-[acyl-carrier protein] <=> 3-Oxoacyl-[acyl-carrier protein] + CO2 + Acyl-carrier protein (R02768, EC 2.3.1.179). Catalysed by 3-oxoacyl-[acyl-carrier-protein] synthase II: fabF.
* 3-Oxoacyl-[acyl-carrier protein] <=> (3R)-3-Hydroxyacyl-[acyl-carrier protein]. (3R)-3-Hydroxyacyl-[acyl-carrier protein] + NADP+ <=> 3-Oxoacyl-[acyl-carrier protein] + NADPH + H+ (R02767, EC 1.1.1.100). Catalysed by 3-oxoacyl-[acyl-carrier protein] reductase: MUN89_09665, MUN89_13660, fabG, MUN89_15530, MUN89_18090, MUN89_19600.
* (3R)-3-Hydroxyacyl-[acyl-carrier protein] <=> trans-2,3-Dehydroacyl-[acyl-carrier protein]. (3R)-3-Hydroxyacyl-[acyl-carrier protein] <=> trans-2,3-Dehydroacyl-[acyl-carrier protein] + H2O (R10208, EC 4.2.1.59). Catalysed by 3-hydroxyacyl-[acyl-carrier-protein] dehydratase: fabZ.
* trans-2,3-Dehydroacyl-[acyl-carrier protein] <=> Acyl-[acyl-carrier protein]. Acyl-[acyl-carrier protein] + NAD+ <=> trans-2,3-Dehydroacyl-[acyl-carrier protein] + NADH + H+ (R01403, EC 1.3.1.9). Catalysed by enoyl-[acyl-carrier protein] reductase I: fabI.
* trans-2,3-Dehydroacyl-[acyl-carrier protein] <=> Acyl-[acyl-carrier protein]. Acyl-[acyl-carrier protein] + NADP+ <=> trans-2,3-Dehydroacyl-[acyl-carrier protein] + NADPH + H+ (R01404, EC 1.3.1.10). Catalysed by enoyl-[acyl-carrier protein] reductase I: fabI.
* Hexadecanoyl-[acp] + Malonyl-[acyl-carrier protein] => 3-Oxostearoyl-[acp]. Hexadecanoyl-[acp] + Malonyl-[acyl-carrier protein] <=> 3-Oxostearoyl-[acp] + Acyl-carrier protein + CO2 (R07762, EC 2.3.1.179). Catalysed by 3-oxoacyl-[acyl-carrier-protein] synthase II: fabF.
* 3-Oxostearoyl-[acp] <=> (3R)-3-Hydroxyoctadecanoyl-[acyl-carrier protein]. 3-Oxostearoyl-[acp] + NADPH + H+ <=> (3R)-3-Hydroxyoctadecanoyl-[acyl-carrier protein] + NADP+ (R07763, EC 1.1.1.100). Catalysed by 3-oxoacyl-[acyl-carrier protein] reductase: MUN89_09665, MUN89_13660, fabG, MUN89_15530, MUN89_18090, MUN89_19600.
* (3R)-3-Hydroxyoctadecanoyl-[acyl-carrier protein] <=> (2E)-Octadecenoyl-[acp]. (3R)-3-Hydroxyoctadecanoyl-[acyl-carrier protein] <=> (2E)-Octadecenoyl-[acp] + H2O (R07764, EC 2.3.1.-, 4.2.1.-). Catalysed by 3-hydroxyacyl-[acyl-carrier-protein] dehydratase: fabZ.
* (2E)-Octadecenoyl-[acp] <=> Octadecanoyl-[acyl-carrier protein]. (2E)-Octadecenoyl-[acp] + NADH + H+ <=> Octadecanoyl-[acyl-carrier protein] + NAD+ (R07765, EC 1.3.1.9). Catalysed by enoyl-[acyl-carrier protein] reductase I: fabI.
* Long-chain fatty acid => Long-chain acyl-CoA. ATP + Long-chain fatty acid + CoA <=> AMP + Diphosphate + Long-chain acyl-CoA (R00390, EC 6.2.1.3). Catalysed by long-chain-fatty-acid---CoA ligase: MUN89_09960, MUN89_16430.

Modules complete in this genome
* beta-Oxidation, acyl-CoA synthesis (M00086)
* Fatty acid biosynthesis, initiation (M00082)
* Fatty acid biosynthesis, elongation (M00083)
